1891097.9 (emmamglass/ProbioticsAndWomensHealth): Drug metabolism - other enzymes
Organism: Macrococcoides goetzii
10 reactions and 13 genes.
The model file names no subsystems; reactions are grouped by the subsystem or pathway that their identifiers have in BiGG, VMH, KEGG or MetaCyc, so a group may be only a fragment of its pathway.
The model names genes by KEGG entries, such as axe:P40_01960. These are probably homologs, not this organism's own genes.

reaction | equation | compartment | EC | gene rule | PMID
acetyl-CoA:acetylhydrazine N-acetyltransferase | Acetylhydrazine + Acetyl-CoA => Diacetylhydrazine + CoA | cytosol | 2.3.1.5 | axe:P40_01960 | -
acetyl-CoA: isoniazid N-acetyltransferase | Isoniazid + Acetyl-CoA => N-Acetylisoniazid + CoA | cytosol | 2.3.1.5 | axe:P40_01960 | -
5'-deoxy-5-fluorocytidine aminohydrolase | 5'-Deoxy-5-fluorocytidine + H2O + H+ <=> Doxifluridine + NH3 | cytosol | 3.5.4.5 | macr:BHM04_10455 or macr:BHM04_02885 | -
ATP:5-fluorouridine 5'-phosphotransferase | 5-Fluorouridine + ATP <=> 5-Fluorouridine monophosphate + ADP + H+ | cytosol | 2.7.1.48 | macr:BHM04_05480 or macr:BHM04_02705 | -
6-Methylthiopurine 5'-Monophosphate Ribonucleotide:Diphosphate Phospho-D-Ribosyltransferase | 6-Methylmercaptopurine + PRPP <=> 6-Methylthioinosine-5'-monophosphate + PPi + H+ | cytosol | 2.4.2.8 | macr:BHM04_11130 | -
6-Thioinosine 5'-Monophosphate:Diphosphate Phospho-D-Ribosyltransferase | Mercaptopurine + PRPP <=> 6-Thioinosine 5'-monophosphate + PPi + H+ | cytosol | 2.4.2.8 | macr:BHM04_11130 | -
6-thioinosine 5'-monophosphate:NAD+ oxidoreductase | 6-Thioinosine 5'-monophosphate + H2O + NAD <=> 6-Thioxanthine 5'-monophosphate + NADH + H+ | cytosol | 1.1.1.205 | metf:CFE53_00535 or mcak:MCCS_25360 or prd:F7984_00070 or tch:CHITON_0502 or red:roselon_03043 | -
6-Thioxanthine 5'-Monophosphate:L-Glutamine Amido-Ligase (Amp-Forming) | H2O + ATP + L-Glutamine + 6-Thioxanthine 5'-monophosphate <=> 6-Thioguanosine monophosphate + PPi + AMP + L-Glutamate + 3 H+ | cytosol | 6.3.5.2 | macr:BHM04_10885 | -
6-Thioguanosine Monophosphate:Diphosphate Phospho-D-Ribosyltransferase | Thioguanine + PRPP <=> PPi + H+ + 6-Thioguanosine monophosphate | cytosol | 2.4.2.8 | macr:BHM04_11130 | -
ATP:5-fluorodeoxyuridine 5'-phosphotransferase | Floxuridine + ATP <=> 5-Fluorodeoxyuridine monophosphate + ADP + H+ | cytosol | 2.7.1.21 | macr:BHM04_12065 | -